Organism: Amborella trichopoda
Source: MapMan bin assignment (PLAZA 5.0)

Phosphofructokinase activities (5):
ATR0026G007, ATR0057G011, ATR0057G131, ATR0605G031, ATR0705G176

Fructose-bisphosphate aldolase (2):
ATR0751G049, ATR0820G121

Triose-phosphate isomerase (1):
ATR0559G197

Glyceraldehyde 3-phosphate dehydrogenase activities (1):
ATR0739G034

Phosphoglycerate kinase (2):
ATR0752G067, ATR0752G094

Phosphoglycerate mutase (2):
ATR0661G039, ATR0626G048

Enolase (1):
ATR0618G425

Pyruvate kinase (2):
ATR0068G086, ATR0124G016

MapMan bin: Cellular respiration > glycolysis > cytosolic glycolysis
Identifier: 2.1.1
Parent bin: Cellular respiration > glycolysis
Child terms with annotated genes: Cellular respiration > glycolysis > cytosolic glycolysis > phosphofructokinase activities (5); Cellular respiration > glycolysis > cytosolic glycolysis > fructose-bisphosphate aldolase (FBA) (2); Cellular respiration > glycolysis > cytosolic glycolysis > triose-phosphate isomerase (1); Cellular respiration > glycolysis > cytosolic glycolysis > glyceraldehyde 3-phosphate dehydrogenase activities (1); Cellular respiration > glycolysis > cytosolic glycolysis > phosphoglycerate kinase (2); Cellular respiration > glycolysis > cytosolic glycolysis > phosphoglycerate mutase (2); Cellular respiration > glycolysis > cytosolic glycolysis > enolase (1); Cellular respiration > glycolysis > cytosolic glycolysis > pyruvate kinase (2)
